Organism: Physcomitrium patens
Source: MapMan bin assignment (PLAZA 5.0)

Genes assigned to this bin (2):
- Pp3c7_24683
- Pp3c7_24670

MapMan bin: RNA biosynthesis > RNA polymerase II-dependent transcription > transcription elongation > SPT6-IWS1 transcription elongation complex > component IWS1
Identifier: 15.3.5.4.2
Parent bin: RNA biosynthesis > RNA polymerase II-dependent transcription > transcription elongation > SPT6-IWS1 transcription elongation complex
